ABC transporters - Rodentibacter abscessus
KEGG pathway rabs02010
Organism: Rodentibacter abscessus (Prokaryotes > Bacteria > other Gammaproteobacteria > Rodentibacter)
Genes are placed on KEGG's reference pathway by orthology. The organism may not use every step.
Only part of this genome's gene assignments is listed here.
Class: Environmental Information Processing > Membrane transport

Interactions and regulation (reference wiring, genes placed by orthology)
  Key: -> activation, -| inhibition, => induced expression, =| repressed expression, --- binding, -+- dissociation, ..> indirect effect, -/- lost interaction, ... state change.
  Orthophosphate is linked to the complex of pstB + pstA + pstC + pstS (relation type not given)
  L-Arginine is linked to the complex of artP + artQ + artM + THUN1654_09430 [artI]/THUN1654_15180 [artI] (relation type not given)
  Spermidine/Putrescine is linked to the complex of potA + potB + potC + THUN1654_08160 [potD]/THUN1654_13660 [potD] (relation type not given)
  Thiamine is linked to the complex of thiQ + thiP + thiB (relation type not given)
  Fe3+ is linked to the complex of fbpC/THUN1654_02490 [afuC] + THUN1654_02500 [afuB]/THUN1654_02890 [afuB] + THUN1654_02510 [afuA]/THUN1654_02870 [afuA]/THUN1654_02880 [afuA] (relation type not given)
  Molybdate is linked to the complex of modC + modB + modA (relation type not given)
  L-Cystine is linked to the complex of THUN1654_10090 [tcyC] + THUN1654_10080 [tcyB] + THUN1654_10070 [tcyA] (relation type not given)
  Lipoprotein is linked to the complex of lolD + lolE/THUN1654_05940 [lolC_E_F] (relation type not given)
  Lipopolysaccharide is linked to the complex of lptB + lptG + lptF (relation type not given)
  Heme is linked to the complex of ccmA + ccmB + THUN1654_02100 [ccmC] (relation type not given)
  Maltose/Maltodextrin is linked to the complex of malK + malG + malF + malE (relation type not given)
  Galactose oligosaccharide/Cyclomaltodextrin/Maltodextrin is linked to malK (relation type not given)
  Mannitol/D-Sorbitol is linked to malK (relation type not given)
  D-Methionine is linked to the complex of metN + THUN1654_13200 [metI] + THUN1654_13210 [metQ] (relation type not given)
  Dipeptide/Heme/5-Aminolevulinate is linked to the complex of THUN1654_02820 [dppF] + dppD + THUN1654_02800 [dppC] + THUN1654_02790 [dppB] + THUN1654_14350 [dppA] (relation type not given)
  alpha,alpha-Trehalose/Maltose is linked to malK (relation type not given)
  Fe(III)dicitrate is linked to the complex of fecB + fecC + fecE + fecD (relation type not given)
  Phospholipid is linked to the complex of mlaF + mlaE + mlaC + mlaD + THUN1654_02350 [mlaB] (relation type not given)
  Fe(III)hydroxamate is linked to the complex of THUN1654_04990 [fhuD] + fhuB + THUN1654_05000 [fhuC] (relation type not given)
  Zinc cation is linked to the complex of znuC + znuB + znuA (relation type not given)
  Fe2+/Manganese is linked to the complex of THUN1654_08690 [sitB] + THUN1654_08710 [sitD] + THUN1654_08700 [sitC] + THUN1654_08680 [sitA] (relation type not given)
  L-Arabinose is linked to the complex of araG + araH + araF (relation type not given)
  Methyl beta-D-galactoside is linked to the complex of mglA + mglC + mglB (relation type not given)
  D-Xylose is linked to the complex of xylG + gguB + xylF (relation type not given)
  AI-2/D-Ribose/D-Xylose is linked to the complex of rbsA + rbsC + rbsB (relation type not given)
  Cobalt ion is linked to the complex of THUN1654_03660 [cbiQ] + cbiM + THUN1654_03670 [cbiO] (relation type not given)
  Nickel is linked to the complex of THUN1654_03660 [cbiQ] + cbiM + THUN1654_03670 [cbiO] (relation type not given)
  myo-Inositol is linked to the complex of THUN1654_07170 [inositol transport system ATP-binding protein] + THUN1654_07180 [inositol transport system permease protein] + THUN1654_07160 [inositol transport system substrate-binding protein] (relation type not given)

Genes
  THUN1654_03670: energy-coupling factor ABC transporter ATP-binding protein [K02006]
  cbiM (THUN1654_03650): (GenBank) cobalt transporter CbiM [K02007]
  THUN1654_03660: hypothetical protein [K02008]
  THUN1654_02490: ABC transporter ATP-binding protein [K02010; EC 7.2.2.7]
  fbpC (THUN1654_02900): (GenBank) ferric ABC transporter ATP-binding protein [K02010; EC 7.2.2.7]
  THUN1654_02500: iron ABC transporter permease [K02011]
  THUN1654_02890: iron ABC transporter permease [K02011]
  THUN1654_02510: Fe(3+) ABC transporter substrate-binding protein [K02012]
  THUN1654_02870: ABC transporter substrate-binding protein [K02012]
  THUN1654_02880: ABC transporter substrate-binding protein [K02012]
  modC (THUN1654_00320): (GenBank) molybdenum ABC transporter ATP-binding protein ModC [K02017; EC 7.3.2.5]
  modB (THUN1654_00310): (GenBank) molybdate ABC transporter permease subunit [K02018]
  modA (THUN1654_00300): (GenBank) molybdate ABC transporter substrate-binding protein [K02020]
  pstB (THUN1654_06500): (GenBank) phosphate ABC transporter ATP-binding protein PstB [K02036; EC 7.3.2.1]
  pstC (THUN1654_06480): (GenBank) phosphate ABC transporter permease PstC [K02037]
  pstA (THUN1654_06490): (GenBank) phosphate ABC transporter permease PstA [K02038]
  pstS (THUN1654_06470): (GenBank) phosphate ABC transporter substrate-binding protein PstS [K02040]
  thiQ (THUN1654_03290): (GenBank) thiamine ABC transporter ATP-binding protein [K02062; EC 7.6.2.15]
  thiP (THUN1654_03280): (GenBank) thiamine/thiamine pyrophosphate ABC transporter permease [K02063]
  thiB (THUN1654_03270): (GenBank) thiamine ABC transporter substrate binding subunit [K02064]
  mlaF (THUN1654_02390): (GenBank) phospholipid ABC transporter ATP-binding protein MlaF [K02065]
  mlaE (THUN1654_02380): (GenBank) lipid asymmetry maintenance ABC transporter permease subunit MlaE [K02066]
  mlaD (THUN1654_02370): (GenBank) outer membrane lipid asymmetry maintenance protein MlaD [K02067]
  metN (THUN1654_13190): (GenBank) methionine ABC transporter ATP-binding protein MetN [K02071]
  THUN1654_13200: ABC transporter permease [K02072]
  THUN1654_13210: MetQ/NlpA family lipoprotein [K02073]
  ccmA (THUN1654_02080): (GenBank) cytochrome c biogenesis heme-transporting ATPase CcmA [K02193; EC 7.6.2.5]
  ccmB (THUN1654_02090): (GenBank) heme exporter protein CcmB [K02194]
  THUN1654_02100: heme ABC transporter permease [K02195]
  ccmD (THUN1654_02110): (GenBank) heme exporter protein CcmD [K02196]
  THUN1654_10070: amino acid ABC transporter substrate-binding protein [K02424]
  THUN1654_01910: ABC transporter ATP-binding protein/permease [K02471]
  THUN1654_07690: ABC transporter ATP-binding protein/permease [K02471]
  THUN1654_20190: ABC transporter ATP-binding protein/permease [K02471]
  THUN1654_06110: MacB family efflux pump subunit [K05685; EC 7.6.2.-]
  rbsD (THUN1654_15190): D-ribose pyranase [K06726; EC 5.4.99.62]
  lptB (THUN1654_08780): (GenBank) LPS export ABC transporter ATP-binding protein [K06861; EC 7.5.2.5]
  lptF (THUN1654_03700): (GenBank) LPS export ABC transporter permease LptF [K07091]
  THUN1654_02350: lipid asymmetry maintenance protein MlaB [K07122]
  mlaC (THUN1654_02360): (GenBank) phospholipid-binding protein MlaC [K07323]
  THUN1654_05940: lipoprotein-releasing ABC transporter permease subunit [K09808]
  lolE (THUN1654_06010): (GenBank) lipoprotein-releasing ABC transporter permease subunit LolE [K09808]
  lolD (THUN1654_06000): (GenBank) lipoprotein-releasing ABC transporter ATP-binding protein LolD [K09810; EC 7.6.2.-]
  ftsX (THUN1654_19190): (GenBank) permease-like cell division protein FtsX [K09811]
  ftsE (THUN1654_19180): (GenBank) cell division ATP-binding protein FtsE [K09812]
  znuA (THUN1654_08980): (GenBank) zinc ABC transporter substrate-binding protein ZnuA [K09815]
  znuB (THUN1654_00950): (GenBank) zinc ABC transporter permease subunit ZnuB [K09816]
  znuC (THUN1654_00960): (GenBank) zinc ABC transporter ATP-binding protein ZnuC [K09817; EC 7.2.2.20]
  THUN1654_09430: lysine/arginine/ornithine ABC transporter substrate-binding protein [K09997]
  THUN1654_15180: lysine/arginine/ornithine ABC transporter substrate-binding protein [K09997]
  artM (THUN1654_09410): (GenBank) arginine ABC transporter permease ArtM [K09998]
  artQ (THUN1654_09420): (GenBank) arginine ABC transporter permease ArtQ [K09999]
  artP (THUN1654_09440): (GenBank) arginine ABC transporter ATP-binding protein ArtP [K10000; EC 7.4.2.1]
  THUN1654_10080: amino acid ABC transporter permease [K10009]
  THUN1654_10090: amino acid ABC transporter ATP-binding protein [K10010; EC 7.4.2.1]
  malE (THUN1654_08040): (GenBank) maltose/maltodextrin ABC transporter substrate-binding protein MalE [K10108]
  malF (THUN1654_08030): (GenBank) maltose ABC transporter permease MalF [K10109]
  malG (THUN1654_08020): (GenBank) maltose ABC transporter permease MalG [K10110]
  malK (THUN1654_08050): (GenBank) maltose/maltodextrin ABC transporter ATP-binding protein MalK [K10111; EC 7.5.2.-]
  rbsB (THUN1654_15220): (GenBank) ribose ABC transporter substrate-binding protein RbsB [K10439]
  rbsC (THUN1654_15210): (GenBank) ribose ABC transporter permease [K10440]
  rbsA (THUN1654_15200): (GenBank) ribose ABC transporter ATP-binding protein RbsA [K10441; EC 7.5.2.7]
  araF (THUN1654_04780): (GenBank) arabinose ABC transporter substrate-binding protein AraF [K10537]
  araH (THUN1654_04760): (GenBank) arabinose ABC transporter permease AraH [K10538]
  araG (THUN1654_04770): (GenBank) L-arabinose ABC transporter ATP-binding protein AraG [K10539; EC 7.5.2.12]
  mglB (THUN1654_02460): (GenBank) galactose/glucose ABC transporter substrate-binding protein MglB [K10540]
  mglC (THUN1654_02480): (GenBank) galactose/methyl galactoside ABC transporter permease MglC [K10541]
  mglA (THUN1654_02470): (GenBank) galactose/methyl galactoside ABC transporter ATP-binding protein MglA [K10542; EC 7.5.2.11]
  xylF (THUN1654_19120): (GenBank) D-xylose ABC transporter substrate-binding protein [K10543]
  gguB (THUN1654_19100): (GenBank) sugar ABC transporter permease [K10544]
  xylG (THUN1654_19110): (GenBank) D-xylose ABC transporter ATP-binding protein [K10545; EC 7.5.2.10]
  THUN1654_05000: ATP-binding cassette domain-containing protein [K10829; EC 7.2.2.16]
  ehxB (THUN1654_01620): (GenBank) enterohemolysin T1SS ABC transporter permease/ATPase EhxB [K11004]
  THUN1654_08160: extracellular solute-binding protein [K11069]
  THUN1654_13660: extracellular solute-binding protein [K11069]
  potC (THUN1654_08150): (GenBank) spermidine/putrescine ABC transporter permease PotC [K11070]
  potB (THUN1654_08140): (GenBank) spermidine/putrescine ABC transporter permease PotB [K11071]
  potA (THUN1654_08130): (GenBank) spermidine/putrescine ABC transporter ATP-binding protein PotA [K11072; EC 7.6.2.11]
  msbA (THUN1654_03850): (GenBank) lipid A ABC transporter ATP-binding protein/permease MsbA [K11085; EC 7.5.2.6]
  THUN1654_08680: metal ABC transporter substrate-binding protein [K11604]
  THUN1654_08700: metal ABC transporter permease [K11605]
  THUN1654_08710: metal ABC transporter permease [K11606]
  THUN1654_08690: ATP-binding cassette domain-containing protein [K11607]
  lptG (THUN1654_03710): (GenBank) LPS export ABC transporter permease LptG [K11720]
  THUN1654_14350: ABC transporter substrate-binding protein [K12368]
  THUN1654_02790: ABC transporter permease subunit [K12369]
  THUN1654_02800: ABC transporter permease subunit [K12370]
  dppD (THUN1654_02810): (GenBank) dipeptide ABC transporter ATP-binding protein [K12371]
  THUN1654_02820: peptide ABC transporter ATP-binding protein [K12372]
  THUN1654_06050: type I secretion system permease/ATPase [K12541]
  cydC (THUN1654_03100): (GenBank) cysteine/glutathione ABC transporter ATP-binding protein/permease CydC [K16012]
  cydD (THUN1654_03110): (GenBank) cysteine/glutathione ABC transporter permease/ATP-binding protein CydD [K16013]
  THUN1654_03640: hypothetical protein [K16915]
  THUN1654_07160: sugar ABC transporter substrate-binding protein [K17213]
  THUN1654_07180: ABC transporter permease [K17214]
  THUN1654_07170: sugar ABC transporter ATP-binding protein [K17215]
  THUN1654_00860: ABC transporter ATP-binding protein [K18893]
  THUN1654_04930: ABC transporter substrate-binding protein [K19226]
  THUN1654_04920: ABC transporter permease subunit [K19227]
  THUN1654_04910: ABC transporter permease subunit [K19228]
  THUN1654_04900: ATP-binding cassette domain-containing protein [K19229]
  THUN1654_04890: ATP-binding cassette domain-containing protein [K19230]
  fecB (THUN1654_03970): (GenBank) Fe(3+) dicitrate ABC transporter substrate-binding protein FecB [K23181]
  fecD (THUN1654_03950): (GenBank) Fe(3+) dicitrate ABC transporter permease subunit FecD [K23182]
  fecC (THUN1654_03960): (GenBank) iron-dicitrate ABC transporter permease FecC [K23183]
  fecE (THUN1654_03940): (GenBank) Fe(3+) dicitrate ABC transporter ATP-binding protein FecE [K23184; EC 7.2.2.18]
  THUN1654_04990: ABC transporter substrate-binding protein [K23227]
  fhuB (THUN1654_04980): (GenBank) Fe(3+)-hydroxamate ABC transporter permease FhuB [K23228]
